A KEGG organism pathway
Organism: Legionella micdadei (Prokaryotes > Bacteria > other Gammaproteobacteria > Legionella)
The steps and any description are KEGG's general ones. This genome's genes are matched to them by orthology.

[Reactions]
Nitric oxide => Nitrous oxide. 2 Nitric oxide + 2 Ferrocytochrome c + 2 H+ <=> Nitrous oxide + 2 Ferricytochrome c + H2O (R00294, EC 1.7.2.5). Catalysed by nitric oxide reductase subunit B: LMI_1611.
Ammonia => L-Glutamine. ATP + L-Glutamate + Ammonia <=> ADP + Orthophosphate + L-Glutamine (R00253, EC 6.3.1.2). Catalysed by glutamine synthetase: glnA (LMI_1767).
L-Glutamate <=> Ammonia. L-Glutamate + NAD+ + H2O <=> 2-Oxoglutarate + Ammonia + NADH + H+ (R00243, EC 1.4.1.2). Catalysed by glutamate dehydrogenase: LMI_1462, LMI_3019.
CO2 => HCO3-. HCO3- + H+ <=> CO2 + H2O (R10092, EC 4.2.1.1). Catalysed by carbonic anhydrase: LMI_1312, LMI_1445, sul (LMI_2459).
2-Nitropropane => Nitrite. Ethylnitronate + Oxygen + Reduced FMN <=> Acetaldehyde + Nitrite + FMN + H2O (R00025, EC 1.13.12.16). Catalysed by nitronate monooxygenase: LMI_2837.

This pathway is Nitrogen metabolism - Legionella micdadei.
KEGG pathway tmc00910
Class: Metabolism > Energy metabolism
